Acetoin degradation in Gordonia insulae

Class: Ketone degradation. Proteins placed by automatic annotation (unreviewed entries).

Other members. Genes: acuC (D7316_00756, A0A3G8JGI9)
